# Tryptophan metabolism - Lactococcus cremoris subsp. cremoris KW2
KEGG pathway llw00380
Organism: Lactococcus cremoris subsp. cremoris KW2 (Prokaryotes > Bacteria > Bacilli > Lactococcus)
The steps and any description are KEGG's general ones. This genome's genes are matched to them by orthology.
Class: Metabolism > Amino acid metabolism

[Reactions]
* (Indol-3-yl)acetamide => Indole-3-acetate. (Indol-3-yl)acetamide + H2O <=> Indole-3-acetate + Ammonia (R03096, EC 3.5.1.4). Catalysed by amidase: kw2_0159.
* 2-Oxoadipate => Glutaryl-CoA. 2-Oxoadipate + CoA + NAD+ <=> Glutaryl-CoA + CO2 + NADH + H+ (R01933, EC 1.2.1.-). Catalysed by dihydrolipoyl dehydrogenase: kw2_0046.
* Acetoacetyl-CoA => Acetyl-CoA. 2 Acetyl-CoA <=> CoA + Acetoacetyl-CoA (R00238, EC 2.3.1.9). Catalysed by acetyl-CoA C-acetyltransferase: kw2_1527, kw2_1762.
